Histidine metabolism in Thermodesulfobacterium hveragerdense DSM 12571
Subsystem of EMBL GEMs Thermodesulfobacterium hveragerdense DSM 12571, a genome-scale metabolic model of Thermodesulfobacterium hveragerdense DSM 12571. It holds 9 reactions and 8 genes.
The model file names no subsystems; reactions are grouped by the subsystem or pathway that their identifiers have in BiGG, VMH, KEGG or MetaCyc, so a group may be only a fragment of its pathway.

reaction | equation | compartment | EC | gene rule | PMID
Histidinol-phosphatase | H2O + L-Histidinol phosphate => L-Histidinol + Phosphate | cytosol | 3.1.3.15 | WP_028841427.1 | -
Histidinol dehydrogenase | H2O + L-Histidinol + 2 Nicotinamide adenine dinucleotide => 3 H+ + L-Histidine + 2 Nicotinamide adenine dinucleotide - reduced | cytosol | 1.1.1.23 | WP_028841237.1 | -
Phosphoribosylpyrophosphate synthetase | ATP + Alpha-D-Ribose 5-phosphate <=> AMP + H+ + 5-Phospho-alpha-D-ribose 1-diphosphate | cytosol | 2.7.6.1 | WP_028840632.1 | -
ATP phosphoribosyltransferase | ATP + 5-Phospho-alpha-D-ribose 1-diphosphate => Diphosphate + 1-(5-Phosphoribosyl)-ATP | cytosol | 2.4.2.17 | WP_028841015.1 | -
Phosphoribosyl-ATP pyrophosphatase | H2O + 1-(5-Phosphoribosyl)-ATP => H+ + Diphosphate + 1-(5-Phosphoribosyl)-AMP | cytosol | 3.6.1.31 | WP_028841016.1 | -
Phosphoribosyl-AMP cyclohydrolase | H2O + 1-(5-Phosphoribosyl)-AMP => 1-(5-Phosphoribosyl)-5-[(5-phosphoribosylamino)methylideneamino]imidazole-4-carboxamide | cytosol | 3.5.4.19 | WP_028841016.1 | -
1-(5-phosphoribosyl)-5-[(5-phosphoribosylamino)methylideneamino)imidazole-4-carboxamide isomerase | 1-(5-Phosphoribosyl)-5-[(5-phosphoribosylamino)methylideneamino]imidazole-4-carboxamide <=> 5-[(5-phospho-1-deoxyribulos-1-ylamino)methylideneamino]-1-(5-phosphoribosyl)imidazole-4-carboxamide | cytosol | 5.3.1.16 | WP_028841386.1 | -
Imidazole-glycerol-3-phosphate synthase | L-Glutamine + 5-[(5-phospho-1-deoxyribulos-1-ylamino)methylideneamino]-1-(5-phosphoribosyl)imidazole-4-carboxamide => 5-Amino-1-(5-Phospho-D-ribosyl)imidazole-4-carboxamide + D-erythro-1-(Imidazol-4-yl)glycerol 3-phosphate + L-Glutamate + H+ | cytosol | 4.1.3.- | WP_028841217.1 or (WP_028840531.1 and WP_028841217.1) | -
Imidazoleglycerol-phosphate dehydratase | D-erythro-1-(Imidazol-4-yl)glycerol 3-phosphate => H2O + 3-(Imidazol-4-yl)-2-oxopropyl phosphate | cytosol | 4.2.1.19 | WP_028841427.1 | -

Genes: WP_028841015.1, WP_028841237.1, WP_028841427.1, WP_028841217.1, WP_028840531.1, WP_028841016.1, WP_028841386.1, WP_028840632.1